# Porphyrin metabolism - Antennarius striatus (striated frogfish)
KEGG pathway astr00860
Organism: Antennarius striatus (striated frogfish) (Eukaryotes > Animals > Fishes > other Teleostei)
Derived from the reference map by orthology, which does not show that the pathway is active here.
Class: Metabolism > Metabolism of cofactors and vitamins

Porphyrins are a group of chemical compounds with the backbone ring structure consisting of four linked pyrrole units. Metal complexes of porphyrins, as well as those of corrinoids with the one-carbon shorter ring structure, play important biological roles. They include iron-containing heme, magnesium-containing chlorophyll, nickel-containing coenzyme F430 and cobalt-containing cobamide (such as vitamin B12 coenzyme) as shown in this map.

Heme biosynthesis, plants and bacteria, glutamate => heme (module M00121, partly present):
1. L-Glutamate => L-Glutamyl-tRNA(Glu). tRNA(Glu) + L-Glutamate + ATP <=> L-Glutamyl-tRNA(Glu) + Diphosphate + AMP (R05578, EC 6.1.1.17). Catalysed by glutamyl-tRNA synthetase: ears2 (137599664); bifunctional glutamyl/prolyl-tRNA synthetase: eprs1 (137598688).
2. L-Glutamyl-tRNA(Glu) => (S)-4-Amino-5-oxopentanoate. Reaction R04109. No gene is listed for this step.
3. (S)-4-Amino-5-oxopentanoate => 5-Aminolevulinate. Reaction R02272. No gene is listed for this step.
4. 5-Aminolevulinate => Porphobilinogen. 2 5-Aminolevulinate <=> Porphobilinogen + 2 H2O (R00036, EC 4.2.1.24). Catalysed by porphobilinogen synthase: alad (137608395).
5. Porphobilinogen => Hydroxymethylbilane. 4 Porphobilinogen + H2O <=> Hydroxymethylbilane + 4 Ammonia (R00084, EC 2.5.1.61). Catalysed by hydroxymethylbilane synthase: 137596448.
6. Hydroxymethylbilane => Uroporphyrinogen III. Reaction R03165. No gene is listed for this step.
7. Uroporphyrinogen III => Coproporphyrinogen III. Uroporphyrinogen III <=> Coproporphyrinogen III + 4 CO2 (R03197, EC 4.1.1.37). Catalysed by uroporphyrinogen decarboxylase: urod (137611896).
8. Coproporphyrinogen III => Protoporphyrinogen IX. Coproporphyrinogen III + Oxygen <=> Protoporphyrinogen IX + 2 CO2 + 2 H2O (R03220, EC 1.3.3.3). Catalysed by coproporphyrinogen III oxidase: cpox (137598761).
9. Protoporphyrinogen IX => Protoporphyrin. Protoporphyrinogen IX + 3 Oxygen <=> Protoporphyrin + 3 Hydrogen peroxide (R03222, EC 1.3.3.4). Catalysed by protoporphyrinogen/coproporphyrinogen III oxidase: ppox (137607217).
10. Protoporphyrin => Heme. Protoporphyrin + Fe2+ <=> Heme + 2 H+ (R00310, EC 4.98.1.1). Catalysed by protoporphyrin/coproporphyrin ferrochelatase: fech (137608552).

Heme biosynthesis, bacteria, glutamyl-tRNA => coproporphyrin III => heme (module M00926, partly present):
1. L-Glutamyl-tRNA(Glu) => (S)-4-Amino-5-oxopentanoate. Reaction R04109. No gene is listed for this step.
2. (S)-4-Amino-5-oxopentanoate => 5-Aminolevulinate. Reaction R02272. No gene is listed for this step.
3. 5-Aminolevulinate => Porphobilinogen. Reaction R00036 (alad), as in step 4 of module M00121.
4. Porphobilinogen => Hydroxymethylbilane. Reaction R00084 (137596448), as in step 5 of module M00121.
5. Hydroxymethylbilane => Uroporphyrinogen III. Reaction R03165. No gene is listed for this step.
6. Uroporphyrinogen III => Coproporphyrinogen III. Reaction R03197 (urod), as in step 7 of module M00121.
7. Coproporphyrinogen III => Coproporphyrin III. Coproporphyrinogen III + 3 Oxygen <=> Coproporphyrin III + 3 Hydrogen peroxide (R04178, EC 1.3.3.15). Catalysed by protoporphyrinogen/coproporphyrinogen III oxidase: ppox.
8. Coproporphyrin III => Fe-coproporphyrin III. Fe-coproporphyrin III + 2 H+ <=> Coproporphyrin III + Fe2+ (R11329, EC 4.99.1.9). Catalysed by protoporphyrin/coproporphyrin ferrochelatase: fech.
9. Fe-coproporphyrin III => Heme. Reaction R11522. No gene is listed for this step.

Further reactions:
* Cob(II)yrinate a,c diamide => Adenosyl cobyrinate a,c diamide. 2 ATP + 2 Cob(II)yrinate a,c diamide + [Reduced NADPH---hemoprotein reductase] <=> 2 Triphosphate + 2 Adenosyl cobyrinate a,c diamide + [Oxidized NADPH---hemoprotein reductase] (R12184, EC 2.5.1.17). Catalysed by cob(I)alamin adenosyltransferase: mmab (137592633).
* Glycine => 5-Aminolevulinate. Succinyl-CoA + Glycine <=> 5-Aminolevulinate + CoA + CO2 (R00830, EC 2.3.1.37). Catalysed by 5-aminolevulinate synthase: alas1 (137595173), alas2 (137605672).
* Cob(I)yrinate a,c diamide => Adenosyl cobyrinate a,c diamide. Cob(I)yrinate a,c diamide + ATP <=> Adenosyl cobyrinate a,c diamide + Triphosphate (R05220, EC 2.5.1.17). Catalysed by cob(I)alamin adenosyltransferase: mmab.
* Uroporphyrinogen I => Coproporphyrinogen I. Uroporphyrinogen I <=> Coproporphyrinogen I + 4 CO2 (R04972, EC 4.1.1.37). Catalysed by uroporphyrinogen decarboxylase: urod.
* Heme <=> Biliverdin + Fe2+. Heme + 3 [Reduced NADPH---hemoprotein reductase] + 3 Oxygen <=> Biliverdin + CO + Fe2+ + 3 [Oxidized NADPH---hemoprotein reductase] + 3 H2O (R00311, EC 1.14.14.18). Catalysed by heme oxygenase 1: 137599835, hmox1a (137609655); heme oxygenase 2: hmox2b (137609099).
* Fe2+ => Fe3+. Oxygen + 4 Fe2+ + 4 H+ <=> 4 Fe3+ + 2 H2O (R00078, EC 1.16.3.1). Catalysed by ferritin heavy chain: zgc:56095 (137588352), 137604684, 137610021; ceruloplasmin: cp (137599406); hephaestin: 137606039; frataxin: fxn (137592467).
* Biliverdin => Bilirubin. Bilirubin + NAD+ <=> Biliverdin + NADH + H+ (R02391, EC 1.3.1.24). Catalysed by biliverdin reductase: blvra (137612757); biliverdin reductase / flavin reductase: blvrb (137596573).
* Bilirubin => Bilirubin beta-diglucuronide. 2 UDP-glucuronate + Bilirubin <=> 2 UDP + Bilirubin beta-diglucuronide (R02389, EC 2.4.1.17). Catalysed by glucuronosyltransferase: ugt5g1 (137590489), 137592205, 137592206, 137593089, 137593090, 137593581, 137594227, 137595016, 137604626, 137605308, 137605382, 137612539.
* Bilirubin beta-diglucuronide => D-Urobilinogen. Bilirubin beta-diglucuronide + 2 H2O + 3 Reduced acceptor <=> D-Urobilinogen + 2 D-Glucuronate + 3 Acceptor (R04979, EC 3.2.1.31). Catalysed by beta-glucuronidase: gusb (137605780).
* Biliverdin => Bilirubin. Bilirubin + NADP+ <=> Biliverdin + NADPH + H+ (R02393, EC 1.3.1.24). Catalysed by biliverdin reductase: blvra; biliverdin reductase / flavin reductase: blvrb.
* Heme => Cytochrome c. Cytochrome c <=> Apocytochrome c + Heme (R02480, EC 4.4.1.17). Catalysed by cytochrome c heme-lyase: hccsb (137614245).
* Heme => Heme O. Heme + H2O + trans,trans-Farnesyl diphosphate <=> Heme O + Diphosphate (R07411, EC 2.5.1.141). Catalysed by heme o synthase: cox10 (137588435).
* Heme O => Heme A. Heme O + H2O + 2 Acceptor <=> Heme A + 2 Reduced acceptor (R07412, EC 1.17.99.9). Catalysed by heme a synthase: cox15 (137603835).
* Cob(I)alamin => Cobamide coenzyme. ATP + Cob(I)alamin <=> Triphosphate + Cobamide coenzyme (R01492, EC 2.5.1.17). Catalysed by cob(I)alamin adenosyltransferase: mmab.
* Cobinamide => Adenosyl cobinamide. ATP + Cobinamide <=> Triphosphate + Adenosyl cobinamide (R07268, EC 2.5.1.17). Catalysed by cob(I)alamin adenosyltransferase: mmab.
